Brucella abortus 21630
======================

Carbohydrate-active enzymes of this genome, by CAZy family (locus or protein name [GenBank protein]).
Taxonomy ID: 235
Lineage: cellular organisms; Bacteria; Pseudomonadati; Pseudomonadota; Alphaproteobacteria; Hyphomicrobiales; Brucellaceae; Brucella/Ochrobactrum group; Brucella; Brucella melitensis group
Glycoside Hydrolases (GH) in 14 proteins; GlycosylTransferases (GT) in 20 proteins; Carbohydrate Esterases (CE) in 3 proteins; Carbohydrate-Binding Modules (CBM) in 1 proteins

GH3
  CK813_08035 [ATA34434.1]
GH23
  CK813_04850 [ATA33922.1]
  CK813_05205 [ATA33982.1]
  CK813_09200 [ATA34633.1]
GH26
  CK813_14885 [ATA35711.1]
GH103
  CK813_03315 [ATA33674.1]
  CK813_01380 [ATA33350.1]
  CK813_12130 [ATA35278.1]
GH108
  CK813_07495 [ATA34347.1]
GHnc
  CK813_11475 [ATA35164.1]
  CK813_12125 [ATA35277.1]
  CK813_06375 [ATA34172.1]
GT2
  CK813_12445 [ATA35332.1]
  CK813_10920 [ATA34905.1]
  CK813_12305 [ATA35308.1]
  CK813_07755 [ATA34385.1]
GT4
  CK813_09705 [ATA34715.1]
  CK813_08515 (fragment) [ATA34522.1]
GT19
  CK813_06635 [ATA34212.1]
GT25
  CK813_04400 [ATA33843.1]
GT25+GT121
  CK813_09320 [ATA34653.1]
GT26
  CK813_12295 (fragment) [ATA35306.1]
GT28
  CK813_05265 (MurG) [ATA33992.1]
GT30
  CK813_16295 [ATA35940.1]
GT32
  CK813_06810 (fragment) [ATA34245.1]
GT51
  CK813_09475 [ATA34680.1]
  CK813_03545 [ATA33707.1]
  CK813_07850 [ATA34402.1]
GT84+GH189+GH94
  CK813_00970 [ATA33281.1]
GT119
  CK813_05260 (FtsW) [ATA33991.1]
GTnc
  CK813_07510 [ATA34350.1]
CE4
  CK813_10675 [ATA34866.1]
CE9
  CK813_13040 (NagA) [ATA35432.1]
CE11
  CK813_05300 [ATA33998.1]
CBM50
  CK813_07985 [ATA34425.1]